Pathway: Biosynthesis of type II polyketide backbone - Streptomyces vietnamensis
KEGG pathway svt01056
Organism: Streptomyces vietnamensis (Prokaryotes > Bacteria > Actinomycetota > Streptomyces)
Derived from the reference map by orthology, which does not show that the pathway is active here.
Class: Metabolism > Metabolism of terpenoids and polyketides

Reactions
  Malonyl-CoA => 3,5,7,9,11,13,15-Heptaoxo-hexadecanoyl-[acp]. 8 Malonyl-CoA + Acyl-carrier protein <=> 3,5,7,9,11,13,15-Heptaoxo-hexadecanoyl-[acp] + 8 CO2 + 8 CoA (R09258, EC 2.3.1.-). Catalysed by minimal PKS ketosynthase (KS/KS alpha): SVTN_18780, SVTN_28595; minimal PKS chain-length factor (CLF/KS beta): SVTN_18775, SVTN_28600; minimal PKS acyl carrier protein: SVTN_18770, SVTN_28605.
  3,5,7,9,11,13,15-Heptaoxo-hexadecanoyl-[acp] <=> 7,9,12-Octaketide intermediate 1 (R09259). Catalysed by minimal PKS ketosynthase (KS/KS alpha): SVTN_18780, SVTN_28595; minimal PKS chain-length factor (CLF/KS beta): SVTN_18775, SVTN_28600; minimal PKS acyl carrier protein: SVTN_18770, SVTN_28605.
  7,9,12-Octaketide intermediate 1 => 7,9,12-Octaketide intermediate 2. 7,9,12-Octaketide intermediate 1 + NADPH + H+ <=> 7,9,12-Octaketide intermediate 2 + NADP+ (R09262, EC 1.1.1.-). Catalysed by ketoreductase: SVTN_18785, SVTN_28610.
  7,9,12-Octaketide intermediate 2 => 7,9,12-Octaketide intermediate 3. 7,9,12-Octaketide intermediate 2 <=> 7,9,12-Octaketide intermediate 3 + 2 H2O (R09265, EC 4.2.1.-). Catalysed by aromatase: SVTN_18765, SVTN_28615.
  Malonamoyl-[acyl-carrier protein] + Malonyl-CoA => 18-Carbamoyl-3,5,7,9,11,13,15,17-octaoxooctadecanoyl-[acp]. Malonamoyl-[acyl-carrier protein] + 8 Malonyl-CoA <=> 18-Carbamoyl-3,5,7,9,11,13,15,17-octaoxooctadecanoyl-[acp] + 8 CO2 + 8 CoA (R11516, EC 2.3.1.260). Catalysed by minimal PKS ketosynthase (KS/KS alpha): SVTN_18780, SVTN_28595; minimal PKS chain-length factor (CLF/KS beta): SVTN_18775, SVTN_28600; minimal PKS acyl carrier protein: SVTN_18770, SVTN_28605.
  18-Carbamoyl-3,5,7,9,11,13,15,17-octaoxooctadecanoyl-[acp] => C-9 Reduced nonaketamide. 18-Carbamoyl-3,5,7,9,11,13,15,17-octaoxooctadecanoyl-[acp] + NADPH + H+ <=> C-9 Reduced nonaketamide + NADP+ (R06642, EC 1.1.1.-). Catalysed by ketoreductase: SVTN_18785, SVTN_28610.
  Malonyl-CoA => 3,5,7,9,11,13,15,17,19-Nonaoxo-eicosanoyl-[acp]. 10 Malonyl-CoA + Acyl-carrier protein <=> 3,5,7,9,11,13,15,17,19-Nonaoxo-eicosanoyl-[acp] + 10 CO2 + 10 CoA (R06643, EC 2.3.1.235, 2.3.1.-). Catalysed by minimal PKS ketosynthase (KS/KS alpha): SVTN_18780, SVTN_28595; minimal PKS chain-length factor (CLF/KS beta): SVTN_18775, SVTN_28600; minimal PKS acyl carrier protein: SVTN_18770, SVTN_28605.
  7,9,12-Decaketide intermediate 1 => 7,9,12-Decaketide intermediate 2. 7,9,12-Decaketide intermediate 1 + NADPH + H+ <=> 7,9,12-Decaketide intermediate 2 + NADP+ (R09263, EC 1.1.1.-). Catalysed by ketoreductase: SVTN_18785, SVTN_28610.
  Acetyl-CoA + Malonyl-CoA => 3,5,7,9,11,13,15-Heptaoxo-hexadecanoyl-[acp]. Acetyl-CoA + 7 Malonyl-CoA + Acyl-carrier protein <=> 3,5,7,9,11,13,15-Heptaoxo-hexadecanoyl-[acp] + 7 CO2 + 7 CoA (R06635, EC 2.3.1.-). Catalysed by minimal PKS ketosynthase (KS/KS alpha): SVTN_18780, SVTN_28595; minimal PKS chain-length factor (CLF/KS beta): SVTN_18775, SVTN_28600; minimal PKS acyl carrier protein: SVTN_18770, SVTN_28605.
  Butanoyl-CoA + Malonyl-CoA => 3,5,7,9,11,13,15-Heptaoxo-octadecanoyl-[acp]. Butanoyl-CoA + 7 Malonyl-CoA + Acyl-carrier protein <=> 3,5,7,9,11,13,15-Heptaoxo-octadecanoyl-[acp] + 7 CO2 + 7 CoA (R06637, EC 2.3.1.-). Catalysed by minimal PKS ketosynthase (KS/KS alpha): SVTN_18780, SVTN_28595; minimal PKS chain-length factor (CLF/KS beta): SVTN_18775, SVTN_28600; minimal PKS acyl carrier protein: SVTN_18770, SVTN_28605.
  Malonyl-CoA + Propanoyl-CoA => 3,5,7,9,11,13,15,17,19-Nonaoxo-henicosanoyl-[acp]. Propanoyl-CoA + 9 Malonyl-CoA + Acyl-carrier protein <=> 3,5,7,9,11,13,15,17,19-Nonaoxo-henicosanoyl-[acp] + 9 CO2 + 9 CoA (R06644, EC 2.3.1.-). Catalysed by minimal PKS ketosynthase (KS/KS alpha): SVTN_18780, SVTN_28595; minimal PKS chain-length factor (CLF/KS beta): SVTN_18775, SVTN_28600; minimal PKS acyl carrier protein: SVTN_18770, SVTN_28605.
  Links 7,9,12-Decaketide intermediate 4 and 7,9,12-Decaketide intermediate 5. 7,9,12-Decaketide intermediate 4 + NADPH + H+ <=> 7,9,12-Decaketide intermediate 5 + NADP+ (R09264, EC 1.1.1.-). Catalysed by ketoreductase: SVTN_18785, SVTN_28610.
  Butanoyl-CoA + Malonyl-CoA => 3,5,7,9,11,13,15,17,19-Nonaoxo-docosanoyl-[acp]. Butanoyl-CoA + 9 Malonyl-CoA + Acyl-carrier protein <=> 3,5,7,9,11,13,15,17,19-Nonaoxo-docosanoyl-[acp] + 9 CO2 + 9 CoA (R06645, EC 2.3.1.-). Catalysed by minimal PKS ketosynthase (KS/KS alpha): SVTN_18780, SVTN_28595; minimal PKS chain-length factor (CLF/KS beta): SVTN_18775, SVTN_28600; minimal PKS acyl carrier protein: SVTN_18770, SVTN_28605.

Modules complete in this genome
  Type II polyketide backbone biosynthesis, acyl-CoA + malonyl-CoA => polyketide (M00778)
